Menaquinone biosynthesis in Cellulosimicrobium cellulans F16

Class: Quinol/quinone metabolism. Proteins placed by automatic annotation (unreviewed entries).

Sub-pathway: menaquinol from 1,4-dihydroxy-2-naphthoate
Step 1 of 2: 1,4-dihydroxy-2-naphthoate polyprenyltransferase (EC 2.5.1.74). Genes: menA (M768_04660, A0A0M0FDI7)
  an all-trans-polyprenyl diphosphate + 1,4-dihydroxy-2-naphthoate + H(+) = a 2-demethylmenaquinol + CO2 + diphosphate [RHEA:26478]
Step 2 of 2: demethylmenaquinone methyltransferase (EC 2.1.1.163). Genes: menG (M768_04730, A0A0M0FCD8)
  a 2-demethylmenaquinol + S-adenosyl-L-methionine = a menaquinol + S-adenosyl-L-homocysteine + H(+) [RHEA:42640]

Not placed at a step:
Member: o-succinylbenzoate synthase (EC 4.2.1.113). Genes: menC (M768_04705, A0A0M0FCD4)
  (1R,6R)-6-hydroxy-2-succinyl-cyclohexa-2,4-diene-1-carboxylate = 2-succinylbenzoate + H2O [RHEA:10196]
Member: 2-succinyl-5-enolpyruvyl-6-hydroxy-3-cyclohexene-1-carboxylic-acid synthase (EC 2.2.1.9). Genes: menD (M768_04710, A0A0M0FDJ8)
  isochorismate + 2-oxoglutarate + H(+) = 5-enolpyruvoyl-6-hydroxy-2-succinyl-cyclohex-3-ene-1-carboxylate + CO2 [RHEA:25593]
Member: 1,4-dihydroxy-2-naphthoyl-CoA synthase (EC 4.1.3.36). Genes: menB (M768_04680, A0A0M0FCC8)
  2-succinylbenzoyl-CoA + H(+) = 1,4-dihydroxy-2-naphthoyl-CoA + H2O [RHEA:26562]
